One subsystem of EMBL GEMs Luteibacter yeojuensis SU11, a genome-scale metabolic model of Luteibacter yeojuensis SU11: 7 reactions and 7 genes.
The model file names no subsystems; reactions are grouped by the subsystem or pathway that their identifiers have in BiGG, VMH, KEGG or MetaCyc, so a group may be only a fragment of its pathway.

1. Isocitrate lyase, EC 4.1.3.1
   Isocitrate → Glyoxylate + Succinate  (cytosol)
   Genes: WP_045829137.1

2. Malate synthase, EC 2.3.3.9
   Acetyl-CoA + Glyoxylate + H2O → CoA + H+ + L-Malate  (cytosol)
   Genes: WP_045829138.1

3. Malic enzyme (NADP), EC 1.1.1.40
   L-Malate + NADP+ → CO2 + NADPH + Pyruvate  (cytosol)
   Genes: WP_045828985.1

4. Inorganic diphosphatase, EC 3.6.1.1
   H2O + Diphosphate → H+ + 2 Phosphate  (cytosol)
   Genes: WP_045827873.1 or WP_045831056.1

5. Inorganic triphosphatase, EC 3.6.1.25
   H2O + Inorganic triphosphate → H+ + Phosphate + Diphosphate  (cytosol)
   Genes: WP_045827873.1

6. Phosphoenolpyruvate carboxylase, EC 4.1.1.31
   CO2 + H2O + Phosphoenolpyruvate → H+ + Oxaloacetate + Phosphate  (cytosol)
   Genes: WP_045827511.1

7. Phosphoenolpyruvate carboxykinase, EC 4.1.1.49
   ATP + Oxaloacetate → ADP + CO2 + Phosphoenolpyruvate  (cytosol)
   Genes: WP_045830060.1

Subsystem: Anaplerotic Reactions